Organism: Pandoraea sputorum. Proteins placed by automatic annotation (unreviewed entries).

Member: gamma-glutamyltransferase (EC 2.3.2.2); glutathione gamma-glutamate hydrolase (EC 3.4.19.13). Genes: ggt (SAMEA4530655_03803, A0A239SQ24)
  an N-terminal (5-L-glutamyl)-[peptide] + an alpha-amino acid = 5-L-glutamyl amino acid + an N-terminal L-alpha-aminoacyl-[peptide] [RHEA:23904]
  glutathione + H2O = L-cysteinylglycine + L-glutamate [RHEA:28807]
  an S-substituted glutathione + H2O = an S-substituted L-cysteinylglycine + L-glutamate [RHEA:59468]

Pathway: glutathione metabolism (sulfur metabolism) in Pandoraea sputorum.
